N(7)-methylguanine-tRNA biosynthesis in Paenibacillus graminis

Class: tRNA modification. Proteins placed by automatic annotation (unreviewed entries).

Member: tRNA (guanine(46)-N(7))-methyltransferase (EC 2.1.1.33). Genes: trmB (PGRAT_07420, A0A089M168)
  guanosine(46) in tRNA + S-adenosyl-L-methionine = N(7)-methylguanosine(46) in tRNA + S-adenosyl-L-homocysteine [RHEA:42708]
